Organism: Zea mays CML247
Source: MaizeGDB_E2P2_CML247 E2P2 pathway table (computationally predicted pathway/genome database)

Steps:
1. baicalin + H2O => baicalein + D-glucopyranuronate (EC 3.2.1.167)
   no enzyme is linked to this step in the database
2. baicalein + hydrogen peroxide => 6,7-dehydrobaicalein + 2 H2O (EC 1.11.1.7)
   enzyme: peroxidase, encoded by Zm00023ab001990, Zm00023ab005030, Zm00023ab011070, Zm00023ab011080, Zm00023ab011090, Zm00023ab018710, Zm00023ab018720, Zm00023ab018730, Zm00023ab018740, Zm00023ab018750, Zm00023ab021480, Zm00023ab022680, Zm00023ab024840, Zm00023ab026240, Zm00023ab026490, Zm00023ab038040, Zm00023ab044940, Zm00023ab044950, Zm00023ab048960, Zm00023ab060230, Zm00023ab060240, Zm00023ab070040, Zm00023ab070430, Zm00023ab078020, Zm00023ab078060, Zm00023ab078080, Zm00023ab078100, Zm00023ab078110, Zm00023ab082290, Zm00023ab084910, Zm00023ab091590, Zm00023ab098720, Zm00023ab105660, Zm00023ab113070, Zm00023ab113080, Zm00023ab113090, Zm00023ab114490, Zm00023ab114500, Zm00023ab121230, Zm00023ab131760, Zm00023ab132050, Zm00023ab133220, Zm00023ab133260, Zm00023ab134420, Zm00023ab134430, Zm00023ab142720, Zm00023ab144270, Zm00023ab144280, Zm00023ab155060, Zm00023ab161560, Zm00023ab172990, Zm00023ab185850, Zm00023ab200370, Zm00023ab200820, Zm00023ab200840, Zm00023ab210600, Zm00023ab213630, Zm00023ab220270, Zm00023ab228660, Zm00023ab230480, Zm00023ab231360, Zm00023ab232480, Zm00023ab232520, Zm00023ab232530, Zm00023ab232540, Zm00023ab246040, Zm00023ab246050, Zm00023ab246090, Zm00023ab246100, Zm00023ab248180, Zm00023ab258710, Zm00023ab261540, Zm00023ab268400, Zm00023ab272950, Zm00023ab284930, Zm00023ab289440, Zm00023ab289850, Zm00023ab290510, Zm00023ab290960, Zm00023ab291030, Zm00023ab300770, Zm00023ab300780, Zm00023ab306760, Zm00023ab306770, Zm00023ab306790, Zm00023ab306800, Zm00023ab314030, Zm00023ab321910, Zm00023ab325400, Zm00023ab325500, Zm00023ab331390, Zm00023ab335380, Zm00023ab338410, Zm00023ab338430, Zm00023ab338440, Zm00023ab338450, Zm00023ab338480, Zm00023ab338490, Zm00023ab338500, Zm00023ab340040, Zm00023ab340050, Zm00023ab340060, Zm00023ab340080, Zm00023ab341850, Zm00023ab342680, Zm00023ab343050, Zm00023ab343080, Zm00023ab348260, Zm00023ab350490, Zm00023ab350500, Zm00023ab352310, Zm00023ab359540, Zm00023ab360990, Zm00023ab365690, Zm00023ab365710, Zm00023ab392130, Zm00023ab392140, Zm00023ab393500, Zm00023ab394590, Zm00023ab394600, Zm00023ab394610, Zm00023ab401340, Zm00023ab401350, Zm00023ab404250, Zm00023ab405710, Zm00023ab410280, Zm00023ab414330, Zm00023ab422310, Zm00023ab424040, Zm00023ab429460, Zm00023ab429470, Zm00023ab429490, Zm00023ab429500, Zm00023ab429530, Zm00023ab429540, Zm00023ab429550, Zm00023ab429560, Zm00023ab434940, Zm00023ab434950, Zm00023ab438460, Zm00023ab444160, Zm00023ab447430, Zm00023ab447440, Zm00023ab450640

Genes (144): Zm00023ab001990, Zm00023ab005030, Zm00023ab011070, Zm00023ab011080, Zm00023ab011090, Zm00023ab018710, Zm00023ab018720, Zm00023ab018730, Zm00023ab018740, Zm00023ab018750, Zm00023ab021480, Zm00023ab022680, Zm00023ab024840, Zm00023ab026240, Zm00023ab026490, Zm00023ab038040, Zm00023ab044940, Zm00023ab044950, Zm00023ab048960, Zm00023ab060230, Zm00023ab060240, Zm00023ab070040, Zm00023ab070430, Zm00023ab078020, Zm00023ab078060, Zm00023ab078080, Zm00023ab078100, Zm00023ab078110, Zm00023ab082290, Zm00023ab084910, Zm00023ab091590, Zm00023ab098720, Zm00023ab105660, Zm00023ab113070, Zm00023ab113080, Zm00023ab113090, Zm00023ab114490, Zm00023ab114500, Zm00023ab121230, Zm00023ab131760, Zm00023ab132050, Zm00023ab133220, Zm00023ab133260, Zm00023ab134420, Zm00023ab134430, Zm00023ab142720, Zm00023ab144270, Zm00023ab144280, Zm00023ab155060, Zm00023ab161560, Zm00023ab172990, Zm00023ab185850, Zm00023ab200370, Zm00023ab200820, Zm00023ab200840, Zm00023ab210600, Zm00023ab213630, Zm00023ab220270, Zm00023ab228660, Zm00023ab230480, Zm00023ab231360, Zm00023ab232480, Zm00023ab232520, Zm00023ab232530, Zm00023ab232540, Zm00023ab246040, Zm00023ab246050, Zm00023ab246090, Zm00023ab246100, Zm00023ab248180, Zm00023ab258710, Zm00023ab261540, Zm00023ab268400, Zm00023ab272950, Zm00023ab284930, Zm00023ab289440, Zm00023ab289850, Zm00023ab290510, Zm00023ab290960, Zm00023ab291030, Zm00023ab300770, Zm00023ab300780, Zm00023ab306760, Zm00023ab306770, Zm00023ab306790, Zm00023ab306800, Zm00023ab314030, Zm00023ab321910, Zm00023ab325400, Zm00023ab325500, Zm00023ab331390, Zm00023ab335380, Zm00023ab338410, Zm00023ab338430, Zm00023ab338440, Zm00023ab338450, Zm00023ab338480, Zm00023ab338490, Zm00023ab338500, Zm00023ab340040, Zm00023ab340050, Zm00023ab340060, Zm00023ab340080, Zm00023ab341850, Zm00023ab342680, Zm00023ab343050, Zm00023ab343080, Zm00023ab348260, Zm00023ab350490, Zm00023ab350500, Zm00023ab352310, Zm00023ab359540, Zm00023ab360990, Zm00023ab365690, Zm00023ab365710, Zm00023ab392130, Zm00023ab392140, Zm00023ab393500, Zm00023ab394590, Zm00023ab394600, Zm00023ab394610, Zm00023ab401340, Zm00023ab401350, Zm00023ab404250, Zm00023ab405710, Zm00023ab410280, Zm00023ab414330, Zm00023ab422310, Zm00023ab424040, Zm00023ab429460, Zm00023ab429470, Zm00023ab429490, Zm00023ab429500, Zm00023ab429530, Zm00023ab429540, Zm00023ab429550, Zm00023ab429560, Zm00023ab434940, Zm00023ab434950, Zm00023ab438460, Zm00023ab444160, Zm00023ab447430, Zm00023ab447440, Zm00023ab450640

This is the pathway baicalein degradation (hydrogen peroxide detoxification)

Identifier: PWY-7214
Pathway class: Phenylpropanoid Derivative Degradation; Reactive Oxygen Species Degradation
Linked pathways: baicalin -> baicalein metabolism
Expected taxonomic range: Viridiplantae
Expected taxonomic range: Viridiplantae
References: PMID 12232215, 2152793, 20870416, 8593473, 10858442, 9575222, 10473572, 2643477

Summary (from the reference record of this pathway):
The degradation of baicalein, a main flavone found in the genus Scutellaria, is part of a novel and rapid detoxification process of hydrogen peroxide generated in oxidative bursts. Oxidative bursts are caused by mechanical damage or pathogen attacks and constitute a first response in plant defense [PMID 12232215]. Reactive oxygen species (ROS) are known to inhibit spore germination of fungal pathogens and are generally recognized for lowering pathogen viability. However, if not maintained at a non-lethal level hydrogen peroxide may cause irreparable oxidative damage to its host. Except for the hypersensitive response, which causes the death of host cells and creates a barrier against pathogens [PMID 2152793], plants need to keep a low level of ROS through the enzymatic action of peroxidases and catalases [PMID 20870416]. The first step in the pathway is the deglucuronidation of baicalin to baicalein catalyzed by the baicalin β-D-glucuronidase (baicalinase) (see baicalein metabolism), [PMID 8593473], [PMID 10858442]. This reaction produces baicalein which is an potent antifungal and antiviral agent. In addition baicalein is, besides luteolin, also the only substrate for anionic cell-wall associated peroxidases which catalyze its oxidation to 6,7-dehydrobaicalein. Three baicalein specific peroxidases have been cloned and characterized to date [PMID 9575222] [PMID 10473572]. Peroxidase 1 is special in a sense that, upon stress, it not only acts as an enzyme but also as an structural protein that covalently cross-links with lignincellulose and in doing so reinforces the stability of the cell wall. In the presence of hydrogen peroxide peroxidase 1 becomes insoluble, hence, acts like defense-related structural proteins (extensins and proline-rich proteins) [PMID 2643477]. This reaction is catalyzed by peroxidase itself and efficiently consummates hydrogen peroxide. The other two baicalein specific peroxidases (peroxidase 2 and 3) remain soluble upon stress, hence act not as structural proteins but also efficiently detoxify hydrogen peroxide. The pathway is activated in a short time after exposure to stress. It was proposed that the constitutive presence of the peroxidases and the substrates, i.e. baicalein allow for such a rapid response as the peroxidases are not up-regulated under stress [PMID 10473572].
